Beta-carotene biosynthesis in Clathrospora elynae

Class: Carotenoid biosynthesis. Proteins placed by automatic annotation (unreviewed entries).

Member: lycopene beta-cyclase (EC 5.5.1.19); 15-cis-phytoene synthase (EC 2.5.1.32). Genes: EJ02DRAFT_449852 (A0A6A5T3T8)
  gamma-carotene = all-trans-beta-carotene [RHEA:32239]
  all-trans-lycopene = gamma-carotene [RHEA:32219]
  2 (2E,6E,10E)-geranylgeranyl diphosphate = 15-cis-phytoene + 2 diphosphate [RHEA:34475]
